Organism: Enterococcus saccharolyticus subsp. saccharolyticus ATCC 43076. Proteins placed by automatic annotation (unreviewed entries).

Sub-pathway: CTP from cytidine
Step 1 of 3: uridine/cytidine kinase (EC 2.7.1.48). Genes: udk (OMQ_00200, S0NF38)
  cytidine + ATP = CMP + ADP + H(+) [RHEA:24674]
  uridine + ATP = UMP + ADP + H(+) [RHEA:16825]

Pathway: CTP biosynthesis via salvage pathway (pyrimidine metabolism) in Enterococcus saccharolyticus subsp. saccharolyticus ATCC 43076.
